Pyrimidine metabolism in Phocaeicola faecalis
Subsystem of 2786956.3 (emmamglass/ProbioticsAndWomensHealth), a genome-scale metabolic model of Phocaeicola faecalis. It holds 62 reactions and 57 genes.
The model file names no subsystems; reactions are grouped by the subsystem or pathway that their identifiers have in BiGG, VMH, KEGG or MetaCyc, so a group may be only a fragment of its pathway.
Gene identifiers with a prefix, such as csto:CGC58_04905, appear to be sequence matches in KEGG and can belong to other species.

1. CARBPSYN-RXN (rxn38060_c), EC 6.3.5.5
   H2CO3 + H2O + 2 ATP + L-Glutamine -> Carbamoylphosphate + 2 ADP + Phosphate + L-Glutamate + 2 H+  (cytosol)
   Genes: haxi:HAALTHF_04080n or csto:CGC58_04905 or bvu:BVU_0410 or bdo:EL88_14915 or bvu:BVU_3998

2. ASPCARBTRANS-RXN (rxn35448_c), EC 2.1.3.2
   L-Aspartate + Carbamoylphosphate -> N-Carbamoyl-L-aspartate + Phosphate + H+  (cytosol)
   Genes: bdo:EL88_10030 or bvu:BVU_3338

3. Dihydroorotase (rxn35449_c), EC 3.5.2.3
   H+ + N-Carbamoyl-L-aspartate <-> H2O + S-Dihydroorotate  (cytosol)
   Genes: bdo:EL88_04220

4. (S)-Dihydroorotate:Nad+ Oxidoreductase (rxn01361_c), EC 1.3.1.14, 1.3.3.2
   S-Dihydroorotate + NAD <-> Orotate + NADH + H+  (cytosol)
   Genes: bvu:BVU_3309 or mja:MJ_0654 or tsu:Tresu_2513

5. OPRT (rxn38243_c), EC 2.4.2.10
   Orotidylic acid + PPi + H+ <-> PRPP + Orotate  (cytosol)
   Genes: bvu:BVU_0860

6. UMP diphosphorylase (rxn29942_c), EC 2.4.2.9
   Uracil + PRPP -> PPi + H+ + UMP  (cytosol)
   Genes: bvu:BVU_0977

7. Ump Kinase (rxn32095_c), EC 2.7.4.14, 2.7.4.22, 2.7.4.4
   ATP + H+ + UMP <-> ADP + UDP  (cytosol)
   Genes: eel:EUBELI_01147 or bvu:BVU_1873 or bdo:EL88_17590

8. ITP:uridine 5'-phosphotransferase (rxn00715_c), EC 2.7.1.48
   Uridine + ITP <-> H+ + IDP + UMP  (cytosol)
   Genes: bvu:BVU_1422 or bdo:EL88_04855

9. ITP:cytidine 5'-phosphotransferase (rxn00707_c), EC 2.7.1.48
   ITP + Cytidine <-> CMP + H+ + IDP  (cytosol)
   Genes: bvu:BVU_1422 or bdo:EL88_04855

10. dUTP:uridine 5'-phosphotransferase (rxn01679_c), EC 2.7.1.48
   Uridine + dUTP <-> H+ + UMP + dUDP  (cytosol)
   Genes: bvu:BVU_1422 or bdo:EL88_04855

11. dGTP:uridine 5'-phosphotransferase (rxn01370_c), EC 2.7.1.48
   dGTP + Uridine <-> H+ + UMP + dGDP  (cytosol)
   Genes: bvu:BVU_1422 or bdo:EL88_04855

12. GTP:uridine 5'-phosphotransferase (rxn38833_c), EC 2.7.1.48
   GTP + Uridine <-> GDP + H+ + UMP  (cytosol)
   Genes: bvu:BVU_1422 or bdo:EL88_04855

13. UTP:uridine 5'-phosphotransferase (rxn00712_c), EC 2.7.1.48
   UTP + Uridine <-> UDP + H+ + UMP  (cytosol)
   Genes: bvu:BVU_1422 or bdo:EL88_04855

14. dCTP:uridine 5'-phosphotransferase (rxn01674_c), EC 2.7.1.48
   Uridine + dCTP <-> H+ + UMP + dCDP  (cytosol)
   Genes: bvu:BVU_1422 or bdo:EL88_04855

15. dTTP:uridine 5'-phosphotransferase (rxn01516_c), EC 2.7.1.48
   Uridine + TTP <-> H+ + UMP + dTDP  (cytosol)
   Genes: bvu:BVU_1422 or bdo:EL88_04855

16. ATP:uridine 5'-phosphotransferase (rxn38831_c), EC 2.7.1.48
   ATP + Uridine <-> ADP + H+ + UMP  (cytosol)
   Genes: bvu:BVU_1422 or bdo:EL88_04855

17. dATP:uridine 5'-phosphotransferase (rxn01129_c), EC 2.7.1.48
   dATP + Uridine <-> H+ + UMP + dADP  (cytosol)
   Genes: bvu:BVU_1422 or bdo:EL88_04855

18. Rxnqt-4150 (rxn31059_c), EC 3.1.3.5
   H2O + UMP -> Phosphate + Uridine  (cytosol)
   Genes: cts:Ctha_0342 or bvu:BVU_1916 or clac:EG342_01430 or tfo:BFO_1096 or pdi:BDI_1439 or bvu:BVU_1839 or bdo:EL88_06010 or mvd:AWU67_00195

19. Cytidine Deaminase (rxn33463_c), EC 3.5.4.5
   H2O + H+ + Cytidine <-> NH3 + Uridine  (cytosol)
   Genes: bdo:EL88_04720

20. Uridine:Phosphate Alpha-D-Ribosyltransferase (rxn01366_c), EC 2.4.2.2, 2.4.2.3
   Phosphate + Uridine <-> Uracil + Ribose 1-phosphate  (cytosol)
   Genes: bvu:BVU_3649

21. deoxyuridine:orthophosphate 2-deoxy-D-ribosyltransferase (rxn01799_c), EC 2.4.2.1, 2.4.2.23, 2.4.2.3
   Phosphate + Deoxyuridine <-> Uracil + deoxyribose-1-phosphate  (cytosol)
   Genes: bvu:BVU_1602 or bvu:BVU_3649

22. dATP:cytidine 5'-phosphotransferase (rxn01128_c), EC 2.7.1.48
   dATP + Cytidine <-> CMP + H+ + dADP  (cytosol)
   Genes: bvu:BVU_1422 or bdo:EL88_04855

23. dTTP:cytidine 5'-phosphotransferase (rxn01515_c), EC 2.7.1.48
   TTP + Cytidine <-> dTDP + CMP + H+  (cytosol)
   Genes: bvu:BVU_1422 or bdo:EL88_04855

24. Dtdp Phosphotransferase (rxn32898_c), EC 2.7.4.6
   ATP + dTDP <-> ADP + TTP  (cytosol)
   Genes: bdh:GV66_02555

25. ATP:dTMP phosphotransferase (rxn01513_c), EC 2.7.4.12, 2.7.4.13, 2.7.4.9
   ATP + H+ + dTMP <-> ADP + dTDP  (cytosol)

26. Cytidylate Kinase (rxn28376_c), EC 2.7.4.14, 2.7.4.25
   dCMP + ATP + H+ <-> dCDP + ADP  (cytosol)
   Genes: eel:EUBELI_01147 or bdo:EL88_17590

27. 2'-Deoxycytidine diphosphate:oxidized-thioredoxin 2'-oxidoreductase (rxn30430_c), EC 1.17.4.1
   CDP + trdrd <-> H2O + dCDP + trdox  (cytosol)
   Genes: bdo:EL88_15840 or apr:Apre_1700 or pbq:C3V37_05905

28. dCTP:cytidine 5'-phosphotransferase (rxn01705_c), EC 2.7.1.48
   dCTP + Cytidine <-> CMP + H+ + dCDP  (cytosol)
   Genes: bvu:BVU_1422 or bdo:EL88_04855

29. Dcdp Phosphotransferase (rxn32308_c), EC 2.7.4.6
   ATP + dCDP <-> ADP + dCTP  (cytosol)
   Genes: bdh:GV66_02555

30. 2'-Deoxyuridine 5'-diphosphate:oxidized-thioredoxin (rxn30431_c), EC 1.17.4.1
   trdrd + UDP <-> dUDP + trdox + H2O  (cytosol)
   Genes: bdo:EL88_15840 or apr:Apre_1700 or pbq:C3V37_05905

31. dUTP:cytidine 5'-phosphotransferase (rxn01706_c), EC 2.7.1.48
   dUTP + Cytidine <-> CMP + H+ + dUDP  (cytosol)
   Genes: bvu:BVU_1422 or bdo:EL88_04855

32. Dudp Phosphotransferase (rxn33340_c), EC 2.7.4.6
   ATP + dUDP <-> ADP + dUTP  (cytosol)
   Genes: bdh:GV66_02555

33. Dutp Pyrophosphatase (rxn32257_c), EC 3.6.1.19, 3.6.1.23
   dUTP + H2O -> PPi + 2 H+ + dUMP  (cytosol)
   Genes: bvu:BVU_1409 or bvu:BVU_1146 or bvu:BVU_2575

34. ATP:deoxyuridine 5'-phosphotransferase (rxn01518_c), EC 2.7.1.21
   Deoxyuridine + ATP <-> dUMP + ADP + H+  (cytosol)
   Genes: bdo:EL88_18820

35. 5'-Nucleotidase (Dump) (rxn29956_c), EC 3.1.3.5
   H2O + dUMP -> Phosphate + Deoxyuridine  (cytosol)
   Genes: cts:Ctha_0342 or bvu:BVU_1916 or clac:EG342_01430 or tfo:BFO_1096 or pdi:BDI_1439 or bvu:BVU_1839 or bdo:EL88_06010 or mvd:AWU67_00195

36. Deoxycytidine aminohydrolase (rxn01800_c), EC 3.5.4.14, 3.5.4.5
   H2O + H+ + Deoxycytidine <-> NH3 + Deoxyuridine  (cytosol)
   Genes: bdo:EL88_04720

37. 5,10-Methylenetetrahydrofolate:dUMP C-methyltransferase (rxn32556_c), EC 2.1.1.45
   5-10-Methylenetetrahydrofolate + dUMP -> dTMP + Dihydrofolate  (cytosol)
   Genes: lbj:LBJ_0746 or bvu:BVU_1950

38. ATP:thymidine 5'-phosphotransferase (rxn01143_c), EC 2.7.1.21
   Thymidine + ATP <-> dTMP + ADP + H+  (cytosol)
   Genes: bdo:EL88_18820

39. 5'-nucleotidase (dTMP) (rxn29955_c), EC 3.1.3.35, 3.1.3.5
   H2O + dTMP -> Phosphate + Thymidine  (cytosol)
   Genes: cts:Ctha_0342 or bvu:BVU_1916 or clac:EG342_01430 or tfo:BFO_1096 or pdi:BDI_1439 or bvu:BVU_1839 or bdo:EL88_06010 or mvd:AWU67_00195

40. Dcmp Aminohydrolase (rxn31917_c), EC 3.5.4.12
   H2O + H+ + dCMP <-> NH3 + dUMP  (cytosol)
   Genes: bvu:BVU_2625

41. Thioredoxin Reductase (Nadph) (rxn32758_c), EC 1.6.4.5, 1.8.1.9
   NADPH + H+ + trdox <-> NADP + trdrd  (cytosol)
   Genes: tfa:BW733_11380 or mkn:MKAN_27165 or mphl:MPHLCCUG_02876 or mdx:BTO20_18380 or mshg:MSG_02142 or goq:ACH46_10195 or mkr:MKOR_10210 or bvu:BVU_3628 or tpt:Tpet_0058

42. dGTP:cytidine 5'-phosphotransferase (rxn01510_c), EC 2.7.1.48
   dGTP + Cytidine <-> CMP + H+ + dGDP  (cytosol)
   Genes: bvu:BVU_1422 or bdo:EL88_04855

43. Dihydroorotate Dehydrogenase (Ambiguous) (rxn38082_c), EC 1.3.3.1, 1.3.98.1
   O2 + S-Dihydroorotate -> H2O2 + Orotate  (cytosol)
   Genes: bdo:EL88_12980

44. 3-Hydroxypropionate:Nadp+ Oxidoreductase (rxn16149_c), EC 1.1.1.-, 1.1.1.298
   Hydracrylic acid + NADP <-> 3-Oxopropanoate + NADPH + H+  (cytosol)
   Genes: bdo:EL88_05375

45. Cytidylate Kinase (rxn27766_c), EC 2.7.4.14, 2.7.4.25
   ATP + CMP + H+ <-> CDP + ADP  (cytosol)
   Genes: eel:EUBELI_01147 or bdo:EL88_17590

46. ATP:CDP phosphotransferase (rxn32981_c), EC 2.7.4.6
   ATP + CDP <-> ADP + CTP  (cytosol)
   Genes: bdh:GV66_02555

47. 5-Methylcytosine aminohydrolase (rxn01025_c), EC 3.5.4.1
   5-Methylcytosine + H2O + H+ <-> Thymine + NH3  (cytosol)
   Genes: loki:Lokiarch_40350

48. Cytosine aminohydrolase (rxn00717_c), EC 3.5.4.1
   Cytosine + H2O + H+ -> Uracil + NH3  (cytosol)
   Genes: loki:Lokiarch_40350

49. 5'-Nucleotidase (Dcmp) (rxn29952_c), EC 3.1.3.-, 3.1.3.5
   H2O + dCMP -> Deoxycytidine + Phosphate  (cytosol)
   Genes: cts:Ctha_0342 or bvu:BVU_1916 or clac:EG342_01430 or tfo:BFO_1096 or pdi:BDI_1439 or bvu:BVU_1839 or bdo:EL88_06010 or mvd:AWU67_00195

50. 2',3'-Cyclic UMP 3'-nucleotidohydrolase (rxn19341_c), EC 3.1.4.16
   2',3'-Cyclic UMP + H2O <-> 3'-UMP + H+  (cytosol)
   Genes: cts:Ctha_0342 or bvu:BVU_2726

51. 3'-nucleotidase (3'-UMP) (rxn17767_c), EC 3.1.3.6
   H2O + 3'-UMP -> Phosphate + Uridine  (cytosol)
   Genes: cts:Ctha_0342 or bvu:BVU_2726

52. Cytidine-5'-Monophosphate Phosphohydrolase (rxn32982_c), EC 3.1.3.5, 3.1.3.91
   H2O + CMP -> Phosphate + Cytidine  (cytosol)
   Genes: cts:Ctha_0342 or bvu:BVU_1916 or clac:EG342_01430 or tfo:BFO_1096 or pdi:BDI_1439 or bvu:BVU_1839 or bdo:EL88_06010 or mvd:AWU67_00195

53. ATP:cytidine 5'-phosphotransferase (rxn00365_c), EC 2.7.1.-, 2.7.1.213, 2.7.1.48
   Cytidine + ATP <-> ADP + CMP + H+  (cytosol)
   Genes: mfc:BRM9_1693 or bvu:BVU_1422 or bdo:EL88_04855

54. UTP:cytidine 5'-phosphotransferase (rxn00368_c), EC 2.7.1.48
   UTP + Cytidine <-> UDP + CMP + H+  (cytosol)
   Genes: bvu:BVU_1422 or bdo:EL88_04855

55. GTP:cytidine 5'-phosphotransferase (rxn00369_c), EC 2.7.1.-, 2.7.1.48
   GTP + Cytidine <-> GDP + CMP + H+  (cytosol)
   Genes: bvu:BVU_1422 or bdo:EL88_04855

56. 2',3'-Cyclic CMP 3'-nucleotidohydrolase (rxn19340_c), EC 3.1.4.16
   2',3'-Cyclic CMP + H2O <-> 3'-CMP + H+  (cytosol)
   Genes: cts:Ctha_0342 or bvu:BVU_2726

57. 3'-nucleotidase (3'-cMP) (rxn17766_c), EC 3.1.3.6
   H2O + 3'-CMP -> Phosphate + Cytidine  (cytosol)
   Genes: cts:Ctha_0342 or bvu:BVU_2726

58. ATP:UDP phosphotransferase (rxn33550_c), EC 2.7.4.6
   ATP + UDP <-> ADP + UTP  (cytosol)
   Genes: bdh:GV66_02555

59. CTP synthase (rxn33242_c), EC 6.3.4.2
   H2O + ATP + L-Glutamine + UTP -> ADP + Phosphate + L-Glutamate + CTP + 2 H+  (cytosol)
   Genes: bvu:BVU_3353 or hhm:BN341_18130

60. Utp:Ammonia Ligase (Adp-Forming) (rxn32058_c), EC 6.3.4.2
   ATP + NH3 + UTP -> ADP + Phosphate + CTP + 2 H+  (cytosol)
   Genes: bvu:BVU_3353 or hhm:BN341_18130

61. Atp:2'-Deoxy-5-Hydroxymethylcytidine-5'-Diphosphate Phosphotransferase (rxn00107_c), EC 2.7.4.6
   2'-Deoxy-5-hydroxymethylcytidine-5'-diphosphate + ATP <-> 2'-Deoxy-5-hydroxymethylcytidine-5'-triphosphate + ADP  (cytosol)
   Genes: bdh:GV66_02555

62. ODCase (rxn38244_c), EC 4.1.1.23
   H+ + Orotidylic acid -> CO2 + UMP  (cytosol)
   Genes: bvu:BVU_0095

Genes: haxi:HAALTHF_04080n, csto:CGC58_04905, bvu:BVU_0410, bdo:EL88_14915, bvu:BVU_3998, bdo:EL88_10030, bvu:BVU_3338, bdo:EL88_05375, eel:EUBELI_01147, bdo:EL88_17590, bvu:BVU_1873, loki:Lokiarch_40350, bdo:EL88_18820, bdo:EL88_15840, apr:Apre_1700, pbq:C3V37_05905, tfa:BW733_11380, mkn:MKAN_27165, mphl:MPHLCCUG_02876, mdx:BTO20_18380, mshg:MSG_02142, goq:ACH46_10195, mkr:MKOR_10210, bvu:BVU_3628, tpt:Tpet_0058, mfc:BRM9_1693, bvu:BVU_1422, bdo:EL88_04855, bvu:BVU_1409, bvu:BVU_1146, bvu:BVU_2575, bvu:BVU_3309, mja:MJ_0654, tsu:Tresu_2513, bdo:EL88_12980, bvu:BVU_3353, hhm:BN341_18130, cts:Ctha_0342, bvu:BVU_1916, clac:EG342_01430, tfo:BFO_1096, pdi:BDI_1439, bvu:BVU_1839, bdo:EL88_06010, mvd:AWU67_00195, bvu:BVU_2726, bvu:BVU_0977, bdh:GV66_02555, bdo:EL88_04720, bvu:BVU_0860, bdo:EL88_04220, bvu:BVU_1602, bvu:BVU_3649, lbj:LBJ_0746, bvu:BVU_1950, bvu:BVU_2625, bvu:BVU_0095